# Cell wall organisation > hemicellulose > xyloglucan > biosynthesis > 1,2-alpha-fucosyltransferase (FUT)

Organism: Aegilops tauschii
Source: MapMan bin assignment (PLAZA 5.0)

Genes assigned to this bin (23):
- AET0Gv20055900
- AET0Gv20073300
- AET1Gv20008200
- AET1Gv20008300
- AET1Gv20072500
- AET1Gv20987800
- AET2Gv21273700
- AET2Gv21274200
- AET4Gv20304200
- AET5Gv20569100
- AET6Gv20787700
- AET6Gv20788300
- AET6Gv20788700
- AET6Gv20789000
- AET6Gv20789500
- AET6Gv20789600
- AET7Gv20317300
- AET7Gv20444400
- AET7Gv20444500
- AET7Gv20444800
- AET7Gv20444900
- AET7Gv20445000
- AET7Gv20445800

Identifier: 21.2.1.1.4
Parent bin: Cell wall organisation > hemicellulose > xyloglucan > biosynthesis
